Organism: Olea europaea
Source: MapMan bin assignment (PLAZA 5.0)

Genes assigned to this bin (4):
Oeu004625.1, Oeu011783.1, Oeu036351.1, Oeu057696.1

MapMan bin: Multi-process regulation > Programmed Cell Death (PCD) system > vacuole-mediated cell death > cysteine proteinase (VPE)
Identifier: 27.2.4.1
Parent bin: Multi-process regulation > Programmed Cell Death (PCD) system > vacuole-mediated cell death
